Organism: Artemisia annua. Proteins placed by automatic annotation (unreviewed entries).

Sub-pathway: acetoacetate from (S)-3-hydroxy-3-methylglutaryl-CoA
Step 1 of 1: hydroxymethylglutaryl-CoA lyase (EC 4.1.3.4). Genes: CTI12_AA617820 (A0A2U1KCR8), CTI12_AA420340 (A0A2U1M4F8), CTI12_AA185720 (A0A2U1P776), CTI12_AA068810 (A0A2U1Q6Y5), CTI12_AA014310 (A0A2U1QLM4)
  (3S)-3-hydroxy-3-methylglutaryl-CoA = acetoacetate + acetyl-CoA [RHEA:24404]

Pathway: (S)-3-hydroxy-3-methylglutaryl-CoA degradation (metabolic intermediate metabolism) in Artemisia annua.
